MapMan bin: Amino acid metabolism > biosynthesis > glutamate family > histidine > histidinol dehydrogenase
Species: Utricularia gibba
Database: MapMan bin assignment (PLAZA 5.0)
Identifier: 4.1.1.2.9
Parent bin: Amino acid metabolism > biosynthesis > glutamate family > histidine

Genes assigned to this bin (1):
- unitig_0.g2208
